Organism: Trema andersonii. Proteins placed by automatic annotation (unreviewed entries).

Sub-pathway: dUMP from dCTP (dUTP route)
Step 2 of 2: dUTP diphosphatase (EC 3.6.1.23). Genes: PanWU01x14_297230 (A0A2P5AVH9)
  dUTP + H2O = dUMP + diphosphate + H(+) [RHEA:10248]

Pathway: dUMP biosynthesis (pyrimidine metabolism) in Trema andersonii.
